AMP biosynthesis via de novo pathway in Paracoccus aestuariivivens

Class: Purine metabolism. Proteins placed by automatic annotation (unreviewed entries).

Sub-pathway: AMP from IMP
Step 1 of 2: adenylosuccinate synthase (EC 6.3.4.4). Genes: purA (GL286_01600, A0A6L6J6S1)
  IMP + L-aspartate + GTP = N(6)-(1,2-dicarboxyethyl)-AMP + GDP + phosphate + 2 H(+) [RHEA:15753]
Step 2 of 2: adenylosuccinate lyase (EC 4.3.2.2). Genes: GL286_06205 (A0A6L6JAZ2)
  (2S)-2-[5-amino-1-(5-phospho-beta-D-ribosyl)imidazole-4-carboxamido]succinate = 5-amino-1-(5-phospho-beta-D-ribosyl)imidazole-4-carboxamide + fumarate [RHEA:23920]
  N(6)-(1,2-dicarboxyethyl)-AMP = fumarate + AMP [RHEA:16853]
